Lipid IV(A) biosynthesis in Alkanindiges illinoisensis

Class: Glycolipid biosynthesis. Proteins placed by automatic annotation (unreviewed entries).

Sub-pathway: lipid IV(A) from (3R)-3-hydroxytetradecanoyl-[acyl-carrier-protein] and UDP-N-acetyl-alpha-D-glucosamine
Step 1 of 6: acyl-[acyl-carrier-protein]--UDP-N-acetylglucosamine O-acyltransferase (EC 2.3.1.129). Genes: lpxA (E2B99_02365, A0A4Y7XGI5)
  a (3R)-hydroxyacyl-[ACP] + UDP-N-acetyl-alpha-D-glucosamine = a UDP-3-O-[(3R)-3-hydroxyacyl]-N-acetyl-alpha-D-glucosamine + holo-[ACP] [RHEA:67812]
Step 2 of 6: UDP-3-O-acyl-N-acetylglucosamine deacetylase (EC 3.5.1.108). Genes: lpxC (E2B99_07515, A0A4Y7XBY5)
  a UDP-3-O-[(3R)-3-hydroxyacyl]-N-acetyl-alpha-D-glucosamine + H2O = a UDP-3-O-[(3R)-3-hydroxyacyl]-alpha-D-glucosamine + acetate [RHEA:67816]
Step 4 of 6: UDP-2,3-diacylglucosamine diphosphatase (EC 3.6.1.54). Genes: lpxH (E2B99_02140, A0A4Y7XFQ1)
  UDP-2-N,3-O-bis[(3R)-3-hydroxytetradecanoyl]-alpha-D-glucosamine + H2O = 2-N,3-O-bis[(3R)-3-hydroxytetradecanoyl]-alpha-D-glucosaminyl 1-phosphate + UMP + 2 H(+) [RHEA:25213]
Step 6 of 6: tetraacyldisaccharide 4'-kinase (EC 2.7.1.130). Genes: lpxK (E2B99_14125, A0A4Y7X8H9)
  a lipid A disaccharide + ATP = a lipid IVA + ADP + H(+) [RHEA:67840]
